# RNA polymerase - Bordetella parapertussis 12822
KEGG pathway bpa03020
Organism: Bordetella parapertussis 12822 (Prokaryotes > Bacteria > Betaproteobacteria > Bordetella)
Projected from a reference pathway through KEGG orthologs, so not all of it need apply to this organism.
Class: Genetic Information Processing > Transcription

[Genes]
  rpoA (BPP0057): DNA-directed RNA polymerase subunit alpha [K03040; EC 2.7.7.6]
  rpoB (BPP0014): DNA-directed RNA polymerase subunit beta [K03043; EC 2.7.7.6]
  rpoC (BPP0015): DNA-directed RNA polymerase subunit beta' [K03046; EC 2.7.7.6]
  rpoZ (BPP3006): DNA-directed RNA polymerase subunit omega [K03060; EC 2.7.7.6]
